Organism: Seohaeicola zhoushanensis. Proteins placed by automatic annotation (unreviewed entries).

Member: tRNA (guanine(46)-N(7))-methyltransferase (EC 2.1.1.33). Genes: trmB (GCM10017056_05420, A0A8J3GUK3)
  guanosine(46) in tRNA + S-adenosyl-L-methionine = N(7)-methylguanosine(46) in tRNA + S-adenosyl-L-homocysteine [RHEA:42708]

Pathway: N(7)-methylguanine-tRNA biosynthesis (trna modification) in Seohaeicola zhoushanensis.
